MapMan bin: Cell cycle organisation > DNA replication > elongation > DNA polymerase epsilon complex > non-catalytic component Dpb4
Species: Lonicera japonica
Database: MapMan bin assignment (PLAZA 5.0)
Identifier: 13.2.3.3.3
Parent bin: Cell cycle organisation > DNA replication > elongation > DNA polymerase epsilon complex

Genes assigned to this bin (2):
- Lj2A964T5
- Lj2A946T24
